L-proline degradation into L-glutamate in Roseibium suaedae

Class: Amino-acid degradation. Proteins placed by automatic annotation (unreviewed entries).

Sub-pathway: L-glutamate from L-proline
Step 2 of 2: L-glutamate gamma-semialdehyde dehydrogenase (EC 1.2.1.88); proline dehydrogenase (EC 1.5.5.2). Genes: SAMN05444272_2446 (A0A1M7I6B5)
  L-glutamate 5-semialdehyde + NAD(+) + H2O = L-glutamate + NADH + 2 H(+) [RHEA:30235]
  L-proline + a quinone = (S)-1-pyrroline-5-carboxylate + a quinol + H(+) [RHEA:23784]
